Col8a2
Organism: Rattus norvegicus (translated from human by orthology)
Identifier: D4ADG9

Regulation collected from pathway and interaction resources:
- A0A0G2JSI8 regulates transcription of Col8a2 [HTRIdb; PMID 20610535]
- Binding partners, no direction known: Col8a1 [HINT, HPRD, SPIKE; PMID 12782141, 2029894, 9705353, 16713569]